Organism: Physcomitrium patens
Source: MapMan bin assignment (PLAZA 5.0)

Genes assigned to this bin (2):
- LOC112292519 (UDP-N-acetylglucosamine pyrophosphorylase)
- LOC112281243 (UDP-N-acetylglucosamine pyrophosphorylase)

MapMan bin: Carbohydrate metabolism > nucleotide sugar biosynthesis > UDP-N-acetylglucosamine biosynthesis > de novo biosynthesis > UDP-N-acetylglucosamine pyrophosphorylase
Identifier: 3.13.9.1.4
Parent bin: Carbohydrate metabolism > nucleotide sugar biosynthesis > UDP-N-acetylglucosamine biosynthesis > de novo biosynthesis
